L-leucine degradation in Corchorus olitorius

Class: Amino-acid degradation. Proteins placed by automatic annotation (unreviewed entries).

Sub-pathway: (S)-3-hydroxy-3-methylglutaryl-CoA from 3-isovaleryl-CoA
Step 2 of 3: methylcrotonoyl-CoA carboxylase (EC 6.4.1.4). Genes: COLO4_32644 (A0A1R3GYZ7)
  3-methylbut-2-enoyl-CoA + hydrogencarbonate + ATP = 3-methyl-(2E)-glutaconyl-CoA + ADP + phosphate + H(+) [RHEA:13589]
